Pyridoxal 5'-phosphate salvage in Marinomonas ushuaiensis DSM 15871

Class: Cofactor metabolism. Proteins placed by automatic annotation (unreviewed entries).

Sub-pathway: pyridoxal 5'-phosphate from pyridoxine 5'-phosphate
Step 1 of 1: pyridoxal 5'-phosphate synthase (EC 1.4.3.5). Genes: pdxH (MUS1_12095, X7E4W5)
  pyridoxine 5'-phosphate + O2 = pyridoxal 5'-phosphate + H2O2 [RHEA:15149]
  pyridoxamine 5'-phosphate + O2 + H2O = pyridoxal 5'-phosphate + H2O2 + NH4(+) [RHEA:15817]
